Prephenate biosynthesis in Lophiostoma macrostomum CBS 122681

Class: Metabolic intermediate biosynthesis. Proteins placed by automatic annotation (unreviewed entries).

Sub-pathway: prephenate from chorismate
Step 1 of 1: chorismate mutase (EC 5.4.99.5). Genes: K491DRAFT_689531 (A0A6A6TGQ3)
  chorismate = prephenate [RHEA:13897]
